Pathway: Glyoxylate and dicarboxylate metabolism - Rhodocytophaga rosea
KEGG pathway rhoz00630
Organism: Rhodocytophaga rosea (Prokaryotes > Bacteria > Bacteroidota > Rhodocytophaga)
Genes are placed on KEGG's reference pathway by orthology. The organism may not use every step.
Class: Metabolism > Carbohydrate metabolism

## Glyoxylate cycle (module M00012, partly present)
(1) Acetyl-CoA + Oxaloacetate <=> Citrate. Citrate + CoA <=> Acetyl-CoA + H2O + Oxaloacetate (R00351, EC 2.3.3.1). Catalysed by citrate synthase: GXP67_33200.
(2) Citrate <=> cis-Aconitate. Citrate <=> cis-Aconitate + H2O (R01325, EC 4.2.1.3). Catalysed by aconitate hydratase: GXP67_13795.
(3) cis-Aconitate <=> Isocitrate. Isocitrate <=> cis-Aconitate + H2O (R01900, EC 4.2.1.3). Catalysed by aconitate hydratase: GXP67_13795.
(4) Isocitrate => Glyoxylate. Reaction R00479. No gene is listed for this step.
(5) Acetyl-CoA + Glyoxylate <=> (S)-Malate. (S)-Malate + CoA <=> Acetyl-CoA + H2O + Glyoxylate (R00472, EC 2.3.3.9). Catalysed by malate synthase: GXP67_02985.
(6) (S)-Malate <=> Oxaloacetate. (S)-Malate + NAD+ <=> Oxaloacetate + NADH + H+ (R00342, EC 1.1.1.37). Catalysed by malate dehydrogenase: mdh (GXP67_10330).

## Propanoyl-CoA metabolism, propanoyl-CoA => succinyl-CoA (module M00741, partly present)
(1) Propanoyl-CoA => (S)-Methylmalonyl-CoA. ATP + Propanoyl-CoA + HCO3- <=> ADP + Orthophosphate + (S)-Methylmalonyl-CoA (R01859, EC 6.4.1.3). Catalysed by propionyl-CoA carboxylase beta subunit: GXP67_15180.
(2) (S)-Methylmalonyl-CoA => (R)-Methylmalonyl-CoA. (R)-Methylmalonyl-CoA <=> (S)-Methylmalonyl-CoA (R02765, EC 5.1.99.1). Catalysed by methylmalonyl-CoA/ethylmalonyl-CoA epimerase: mce (GXP67_04110).
(3) (R)-Methylmalonyl-CoA <=> Succinyl-CoA (R00833, EC 5.4.99.2). Catalysed by methylmalonyl-CoA mutase: scpA (GXP67_24450), GXP67_24455.

## Further reactions
  Acetyl-CoA => Acetoacetyl-CoA. 2 Acetyl-CoA <=> CoA + Acetoacetyl-CoA (R00238, EC 2.3.1.9). Catalysed by acetyl-CoA C-acetyltransferase: GXP67_25510.
  (2S)-Ethylmalonyl-CoA <=> (2R)-Ethylmalonyl-CoA (R09979, EC 5.1.99.1). Catalysed by methylmalonyl-CoA/ethylmalonyl-CoA epimerase: mce.
  2-Phosphoglycolate => Glycolate. 2-Phosphoglycolate + H2O <=> Glycolate + Orthophosphate (R01334, EC 3.1.3.18). Catalysed by phosphoglycolate phosphatase: GXP67_31045.
  Glycine => L-Serine. 5,10-Methylenetetrahydrofolate + Glycine + H2O <=> Tetrahydrofolate + L-Serine (R00945, EC 2.1.2.1). Catalysed by glycine hydroxymethyltransferase: GXP67_17150.
  Glycine => Ammonia. Glycine + Tetrahydrofolate + NAD+ <=> 5,10-Methylenetetrahydrofolate + Ammonia + CO2 + NADH + H+ (R01221, EC 1.4.1.27). Catalysed by glycine cleavage system P protein (glycine dehydrogenase): gcvP (GXP67_28250); dihydrolipoyl dehydrogenase: lpdA (GXP67_19760); glycine cleavage system T protein (aminomethyltransferase): gcvT (GXP67_33455); glycine cleavage system H protein: gcvH (GXP67_21915).
  L-Glutamate => L-Glutamine. ATP + L-Glutamate + Ammonia <=> ADP + Orthophosphate + L-Glutamine (R00253, EC 6.3.1.2). Catalysed by glutamine synthetase: GXP67_12880, GXP67_14865.
  Hydroxypyruvate <=> 2-Hydroxy-3-oxopropanoate (R01394, EC 5.3.1.22). Catalysed by hydroxypyruvate isomerase: GXP67_04955, GXP67_16785, GXP67_25595.
  D-Glycerate => 2-Phospho-D-glycerate. D-Glycerate + ATP <=> 2-Phospho-D-glycerate + ADP (R08572, EC 2.7.1.165). Catalysed by glycerate 2-kinase: GXP67_17505.
  Acetate => Acetyl-CoA. ATP + Acetate + CoA <=> AMP + Diphosphate + Acetyl-CoA (R00235, EC 6.2.1.1). Catalysed by acetyl-CoA synthetase: acs (GXP67_26930).
  4-Hydroxy-2-oxoglutarate <=> Pyruvate + Glyoxylate (R00470, EC 4.1.3.42). Catalysed by 2-dehydro-3-deoxyphosphogluconate aldolase / (4S)-4-hydroxy-2-oxoglutarate aldolase: GXP67_23180, GXP67_27585.
  meso-Tartaric acid <=> 2-Hydroxy-3-oxosuccinate. meso-Tartaric acid + NAD+ <=> 2-Hydroxy-3-oxosuccinate + NADH + H+ (R02545, EC 1.1.1.93). Catalysed by tartrate dehydrogenase/decarboxylase / D-malate dehydrogenase: GXP67_30780.
  (R,R)-Tartaric acid <=> 2-Hydroxy-3-oxosuccinate. (R,R)-Tartaric acid + NAD+ <=> 2-Hydroxy-3-oxosuccinate + NADH + H+ (R06180, EC 1.1.1.93). Catalysed by tartrate dehydrogenase/decarboxylase / D-malate dehydrogenase: GXP67_30780.

## Modules complete in this genome
  Glycine cleavage system (M00621)
